One subsystem of EMBL GEMs Glycomyces tenuis DSM 44171, a genome-scale metabolic model of Glycomyces tenuis DSM 44171: 9 reactions and 13 genes.
The model file names no subsystems; reactions are grouped by the subsystem or pathway that their identifiers have in BiGG, VMH, KEGG or MetaCyc, so a group may be only a fragment of its pathway.

reaction | equation | compartment | EC | gene rule | PMID
Alanyl aminopeptidase (cys-gly) | Cys-Gly + H2O => L-Cysteine + Glycine | cytosol | 3.4.13.18 | WP_026929201.1 or WP_026929271.1 | -
Cysteine synthase  Thiosulfate | O-Acetyl-L-serine + Reduced thioredoxin + Thiosulfate <=> Acetate + L-Cysteine + H+ + Sulfite + Oxidized thioredoxin | cytosol | 2.5.1.47, 2.5.1.49, 4.2.99.8 | - | -
Cysteine Desulfhydrase | L-Cysteine + H2O => Hydrogen sulfide + Ammonium + Pyruvate | cytosol | 4.4.1.8 | WP_026928565.1 | -
Cysteine synthase | O-Acetyl-L-serine + Hydrogen sulfide => Acetate + L-Cysteine + H+ | cytosol | 2.5.1.65 | WP_026930670.1 or WP_026930753.1 | -
Sulfate adenyltransferase | ATP + GTP + H2O + Sulfate => Adenosine 5'-phosphosulfate + GDP + Phosphate + Diphosphate | cytosol | 2.7.7.4 | WP_026928995.1 or (WP_026929510.1 and WP_051325452.1) | -
Adenylyl-sulfate kinase | Adenosine 5'-phosphosulfate + ATP => ADP + H+ + 3'-Phosphoadenylyl sulfate | cytosol | 2.7.1.25 | WP_026929419.1 or (WP_026929510.1 and WP_051325452.1) | -
Phosphoadenylyl-sulfate reductase (thioredoxin) | 3'-Phosphoadenylyl sulfate + Reduced thioredoxin => 2 H+ + Adenosine 3',5'-bisphosphate + Sulfite + Oxidized thioredoxin | cytosol | 1.8.4.8 | WP_026928722.1 or WP_026929053.1 | -
3',5'-bisphosphate nucleotidase | H2O + Adenosine 3',5'-bisphosphate => AMP + Phosphate | cytosol | 3.1.3.7 | WP_026929509.1 | -
Serine O-acetyltransferase | Acetyl-CoA + L-Serine <=> O-Acetyl-L-serine + Coenzyme A | cytosol | 2.3.1.30 | WP_026930541.1 | -

Genes: WP_026929419.1, WP_026929510.1, WP_051325452.1, WP_026929201.1, WP_026929271.1, WP_026929509.1, WP_026928565.1, WP_026930670.1, WP_026930753.1, WP_026928722.1, WP_026929053.1, WP_026928995.1, WP_026930541.1

Subsystem: Cysteine Metabolism